Organism: Pisum sativum
Source: MapMan bin assignment (PLAZA 5.0)

Genes assigned to this bin (8):
Psat2g005160 Psat3g015760 Psat4g008080 Psat5g006360 Psat5g016480 Psat5g110720 Psat7g184120 Psat7g184160

MapMan bin: Carbohydrate metabolism > starch metabolism > biosynthesis > ADP-glucose pyrophosphorylase
Identifier: 3.2.2.3
Parent bin: Carbohydrate metabolism > starch metabolism > biosynthesis
